# C5-Branched dibasic acid metabolism - Vibrio ruber
KEGG pathway vru00660
Organism: Vibrio ruber (Prokaryotes > Bacteria > other Gammaproteobacteria > Vibrio)
Genes are placed on KEGG's reference pathway by orthology. The organism may not use every step.
Class: Metabolism > Carbohydrate metabolism

## Isoleucine biosynthesis, pyruvate => 2-oxobutanoate (module M00535, partly present)
Step 1: Pyruvate => (R)-2-Methylmalate. Reaction R07399. No gene is listed for this step.
Step 2: (R)-2-Methylmalate <=> 2-Methylmaleate. (R)-2-Methylmalate <=> 2-Methylmaleate + H2O (R03896, EC 4.2.1.35). Catalysed by 3-isopropylmalate/(R)-2-methylmalate dehydratase large subunit: leuC (RND59_03785); 3-isopropylmalate/(R)-2-methylmalate dehydratase small subunit: leuD (RND59_03790).
Step 3: 2-Methylmaleate <=> D-erythro-3-Methylmalate. 2-Methylmaleate + H2O <=> D-erythro-3-Methylmalate (R03898, EC 4.2.1.35). Catalysed by 3-isopropylmalate/(R)-2-methylmalate dehydratase large subunit: leuC; 3-isopropylmalate/(R)-2-methylmalate dehydratase small subunit: leuD.
Step 4: D-erythro-3-Methylmalate <=> 2-Oxobutanoate. 2-Oxobutanoate + CO2 + NADH + H+ <=> D-erythro-3-Methylmalate + NAD+ (R00994, EC 1.1.1.85). Catalysed by 3-isopropylmalate dehydrogenase: leuB (RND59_03780).

## Further reactions
* Pyruvate => (S)-2-Acetolactate. (S)-2-Acetolactate + CO2 <=> 2 Pyruvate (R00226, EC 2.2.1.6). Catalysed by acetolactate synthase I/II/III large subunit: alsS (RND59_01095), RND59_03755, ilvG (RND59_06010), RND59_06645, RND59_09545; acetolactate synthase I/III small subunit: ilvN (RND59_03750); acetolactate synthase II small subunit: ilvM (RND59_06015).
* (S)-2-Acetolactate => (R)-Acetoin. (S)-2-Acetolactate <=> (R)-Acetoin + CO2 (R02948, EC 4.1.1.5). Catalysed by acetolactate decarboxylase: budA (RND59_01090).
* Itaconate <=> Itaconyl-CoA. ATP + Itaconate + CoA <=> ADP + Orthophosphate + Itaconyl-CoA (R02404, EC 6.2.1.5). Catalysed by succinyl-CoA synthetase alpha subunit: sucD (RND59_11080); succinyl-CoA synthetase beta subunit: sucC (RND59_11075).
